Glyoxylate and dicarboxylate metabolism in Lactobacillus salivarius ERR2221323
Subsystem of AGORA2 Lactobacillus salivarius ERR2221323, a genome-scale metabolic model of Lactobacillus salivarius ERR2221323, version 2.01. It holds 3 reactions and 2 genes.
Reactions are grouped by the subsystem they have in other AGORA2 strains.

1. Phosphoglycolate Phosphatase, EC 3.1.3.18
   2-phosphonatoglycolate(3-) + H2O → glycolate + phosphate  (cytoplasm)
   Genes: ERR2221323.contigs.RAST.CDS.1012
   MetaNetX MNXR4193

2. tartronate semialdehyde reductase irreversible
   2-Hydroxy-3-oxopropanoate + H+ + NADH → D-glycerate + NAD+  (cytoplasm)
   Genes: ERR2221323.contigs.RAST.CDS.717

3. tartronate semialdehyde reductase, NADP, EC 1.1.1.60
   2-Hydroxy-3-oxopropanoate + H+ + NADPH ⇌ D-glycerate + NADP+  (cytoplasm)
   Genes: ERR2221323.contigs.RAST.CDS.717
   MetaNetX MNXR6034

Genes: ERR2221323.contigs.RAST.CDS.1012, ERR2221323.contigs.RAST.CDS.717